Organism: Sequoiadendron giganteum
Source: MapMan bin assignment (PLAZA 5.0)

Genes assigned to this bin (1):
- SEGI_04623

MapMan bin: Phytohormone action > brassinosteroid > biosynthesis > 6-deoxocastasterone 6-oxidase (BR6OX)
Identifier: 11.3.1.5
Parent bin: Phytohormone action > brassinosteroid > biosynthesis
